Organism: Bos taurus

Inferred computationally, by protein orthology, from the curated human pathway; names of forms and residue numbers follow that pathway's proteins.

Steps, following the curated links (steps without a link are placed after those that make their inputs):

1. NFE2L2 binds CREBBP,EP300
CBP/p300 + p-NFE2L2 → p-NFE2L2:CREBBP,EP300
Compartment: nucleoplasm
Where:
  CBP/p300 = any of CREBBP, EP300
  p-NFE2L2 = any of phospho-NFE2L2 {O-phospho-L-serine, O-phospho-L-threonine}
  p-NFE2L2:CREBBP,EP300 = complex of CBP/p300, p-NFE2L2
Evidence (PubMed): 19273602
Follows, from another pathway: NRF2 translocates into nucleus
Next: step 2

2. CREBBP, EP300 acetylates NFE2L2
p-NFE2L2:CREBBP,EP300 + 18 Ac-CoA → 18 CoA + p-AcK-NFE2L2:CREBBP, EP300
Compartment: nucleoplasm
Catalysed by: p-NFE2L2:CREBBP,EP300, protein N-acetyltransferase activity (active unit: CBP/p300)
Where:
  Ac-CoA = acetyl-CoA(4-)
  CoA = coenzyme A(4-)
  p-AcK-NFE2L2:CREBBP, EP300 = complex of CBP/p300, p-AcK-NFE2L2
  p-AcK-NFE2L2 = any of phospho-NFE2L2 {O-phospho-L-serine, O-phospho-L-threonine, N6-acetyl-L-lysine at 438, N6-acetyl-L-lysine at 443, N6-acetyl-L-lysine at 445, N6-acetyl-L-lysine at 462, N6-acetyl-L-lysine at 472, N6-acetyl-L-lysine at 487, N6-acetyl-L-lysine at 506, N6-acetyl-L-lysine at 508, N6-acetyl-L-lysine at 516, N6-acetyl-L-lysine at 518, N6-acetyl-L-lysine at 533, N6-acetyl-L-lysine at 536, N6-acetyl-L-lysine at 538, N6-acetyl-L-lysine at 541, N6-acetyl-L-lysine at 543, N6-acetyl-L-lysine at 548, N6-acetyl-L-lysine at 554, N6-acetyl-L-lysine at 555}
Evidence (PubMed): 19273602

3. PRKAA2 phosphorylates nuclear NFE2L2
phospho-NFE2L2 {O-phospho-L-serine, O-phospho-L-threonine} [nucleoplasm] + ATP [cytosol] → phospho-NFE2L2 {O-phospho-L-serine, O-phospho-L-threonine, O-phospho-L-serine at 558} [nucleoplasm] + ADP [nucleoplasm]
Catalysed by: PRKAA2 [nucleoplasm], protein serine/threonine kinase activity (EC 2.7.11.-)
Evidence (PubMed): 27161318
Follows, from another pathway: NRF2 translocates into nucleus

4. PRKAA2 regulated nuclear export of NFE2L2
phospho-NFE2L2 {O-phospho-L-serine, O-phospho-L-threonine} [nucleoplasm] → phospho-NFE2L2 {O-phospho-L-serine, O-phospho-L-threonine} [cytosol]
Inhibited by: phospho-NFE2L2 {O-phospho-L-serine, O-phospho-L-threonine, O-phospho-L-serine at 558} [nucleoplasm]
Evidence (PubMed): 27161318

Members (sub-pathways included) (45): A0A3Q1LNF8, ADRM1, CREBBP, CUL1, E1BMY2, EP300, GSK3B, NFE2L2, PRDX1, PRKAA2, PSMA1, PSMA2, PSMA3, PSMA4, PSMA5, PSMA6, PSMA7, PSMB1, PSMB2, PSMB3, PSMB4, PSMB5, PSMB6, PSMB7, PSMC1, PSMC2, PSMC3, PSMC4, PSMC5, PSMC6, PSMD1, PSMD11, PSMD12, PSMD13, PSMD14, PSMD2, PSMD3, PSMD6, PSMD7, PSMD8, RPS27A, SKP1, UBA52, UBB, UBC

Name of the pathway: Nuclear events mediated by NFE2L2
Reactome R-BTA-9759194

Parent pathway: KEAP1-NFE2L2 pathway
Contains the pathways:
- GSK3B and BTRC:CUL1-mediated-degradation of NFE2L2
- NFE2L2 regulating anti-oxidant/detoxification enzymes

Evidence (PubMed): 32284348